61621 (GEMsforTrophicLevels): Bile acid biosynthesis (part 2 of 2)
Organism: Rhinopithecus bieti
252 reactions and 92 genes.

130. HMR_1727, EC 6.2.1.7
   AMP + chenodeoxycholoyl-CoA + PPi <-> ATP + chenodiol + CoA  (endoplasmic reticulum)
   Genes: SLC27A5 or SLC27A2
   Evidence: PMID 10749848, 10884298, 15026425, 438652, 6173037

131. Cholesterol 24-Hydroxylase (HMR_1735), EC 1.14.13.98
   cholesterol + H+ + NADPH + O2 -> 24-hydroxycholesterol + H2O + NADP+  (cytosol)
   Genes: CYP46A1
   Evidence: PMID 14640697, 10377398

132. 24-Hydroxycholesterol 7Alpha-Hydroxylase (HMR_1737), EC 1.14.13.99
   24-hydroxycholesterol + H+ + NADPH + O2 -> cholest-5-ene-3beta,7alpha,24(S)-triol + H2O + NADP+  (cytosol)
   Genes: CYP39A1
   Evidence: PMID 10748047

133. Cholest-5-Ene-3Beta, 7Alpha-Diol 3Beta-Dehydrogenase (HMR_1738), EC 1.1.1.181
   cholest-5-ene-3beta,7alpha,24(S)-triol + NAD+ -> 4-cholesten-7alpha,24(S)-diol-3-one + H+ + NADH  (cytosol)
   Genes: HSD3B7
   Evidence: PMID 12679481, 11067870

134. 7Alpha-Hydroxycholest-4-En-3-One 12Alpha-Hydroxylase (HMR_1739), EC 1.14.13.95
   4-cholesten-7alpha,24(S)-diol-3-one + H+ + NADPH + O2 -> 4-cholesten-7alpha,12alpha,24(S)-triol-3-one + H2O + NADP+  (cytosol)
   Genes: CYP8B1
   Evidence: PMID 10051404

135. Delta4-3-Oxosteroid 5Beta-Reductase (HMR_1740), EC 1.3.1.3
   4-cholesten-7alpha,12alpha,24(S)-triol-3-one + H+ + NADPH -> 5beta-cholestan-7alpha,12alpha,24(S)-triol-3-one + NADP+  (cytosol)
   Genes: AKR1D1
   Evidence: PMID 7508385

136. 3Alpha-Hydroxysteroid 3-Dehydrogenase (Si-Specific) (HMR_1742), EC 1.1.1.50
   5beta-cholestan-7alpha,12alpha,24(S)-triol-3-one + H+ + NADPH -> 5beta-cholestan-3alpha,7alpha,12alpha,24(S)-tetrol + NADP+  (cytosol)
   Genes: AKR1C4
   Evidence: PMID 11158055

137. Delta4-3-Oxosteroid 5Beta-Reductase (HMR_1741), EC 1.3.1.3
   4-cholesten-7alpha,24(S)-diol-3-one + H+ + NADPH -> 5beta-cholestan-7alpha,24(S)-diol-3-one + NADP+  (cytosol)
   Genes: AKR1D1
   Evidence: PMID 7508385

138. 3Alpha-Hydroxysteroid 3-Dehydrogenase (Si-Specific) (HMR_1743), EC 1.1.1.50
   5beta-cholestan-7alpha,24(S)-diol-3-one + H+ + NADPH -> 5beta-cholestan-3alpha,7alpha,24(S)-triol + NADP+  (cytosol)
   Genes: AKR1C4
   Evidence: PMID 11158055

139. Cholestanetriol 26-Monooxygenase (HMR_1746), EC 1.14.13.15
   5beta-cholestan-3alpha,7alpha,12alpha,24(S)-tetrol + H+ + NADPH + O2 -> 5beta-cholestan-3alpha,7alpha,12alpha,24(S),27-pentol + H2O + NADP+  (mitochondria)
   Genes: CYP27A1
   Evidence: PMID 1708392, 2019602, 9660774

140. Cholestanetriol 26-Monooxygenase (HMR_1748), EC 1.14.13.15
   5beta-cholestan-3alpha,7alpha,12alpha,24(S),27-pentol + H+ + NADPH + O2 -> 3alpha,7alpha,12alpha,24(S)-tetrahydroxy-5beta-cholestan-27-al + 2 H2O + NADP+  (mitochondria)
   Genes: CYP27A1
   Evidence: PMID 1708392, 9660774

141. Cholestanetriol 26-Monooxygenase (HMR_1750), EC 1.14.13.15
   3alpha,7alpha,12alpha,24(S)-tetrahydroxy-5beta-cholestan-27-al + NADPH + O2 -> H2O + NADP+ + tetraHCA  (mitochondria)
   Genes: CYP27A1
   Evidence: PMID 1708392, 9660774

142. Cholestanetriol 26-Monooxygenase (HMR_1747), EC 1.14.13.15
   5beta-cholestan-3alpha,7alpha,24(S)-triol + H+ + NADPH + O2 -> 5beta-cholestan-3alpha,7alpha,24(S),27-tetrol + H2O + NADP+  (mitochondria)
   Genes: CYP27A1
   Evidence: PMID 1708392, 2019602, 9660774

143. Cholestanetriol 26-Monooxygenase (HMR_1749), EC 1.14.13.15
   5beta-cholestan-3alpha,7alpha,24(S),27-tetrol + H+ + NADPH + O2 -> 3alpha,7alpha,24(S)-trihydroxy-5beta-cholestan-27-al + 2 H2O + NADP+  (mitochondria)
   Genes: CYP27A1
   Evidence: PMID 1708392, 9660774

144. Cholestanetriol 26-Monooxygenase (HMR_1751), EC 1.14.13.15
   3alpha,7alpha,24(S)-trihydroxy-5beta-cholestan-27-al + NADPH + O2 -> 3,7,24THCA + H2O + NADP+  (mitochondria)
   Genes: CYP27A1
   Evidence: PMID 1708392, 9660774

145. Cholate Coenzyme A Ligase (HMR_1754), EC 6.2.1.7
   ATP + CoA + tetraHCA -> 25(R)TetraHCA-CoA + AMP + PPi  (cytosol)
   Genes: SLC27A5 or SLC27A2
   Evidence: PMID 10479480, 10749848, 11980911

146. Cholate Coenzyme A Ligase (HMR_1756), EC 6.2.1.7
   3,7,24THCA + ATP + CoA -> 3,7,24THCA-CoA + AMP + PPi  (cytosol)
   Genes: SLC27A5 or SLC27A2
   Evidence: PMID 10479480, 10749848, 11980911

147. Alpha-Methylacyl Coenzyme A Racemase (HMR_1760), EC 5.1.99.4
   25(R)TetraHCA-CoA -> (24R,25R)3alpha,7alpha,12alpha,24-tetrahydroxy-5beta-cholestanoyl-CoA  (peroxisome)
   Genes: AMACR
   Evidence: PMID 7649182, 11060344, 10655068

148. Alpha-Methylacyl Coenzyme A Racemase (HMR_1761), EC 5.1.99.4
   3,7,24THCA-CoA -> (24R,25R)3alpha,7alpha,24-trihydroxy-5beta-cholestanoyl-CoA  (peroxisome)
   Genes: AMACR
   Evidence: PMID 7649182, 11060344, 10655068

149. Cholestanetriol 26-Monooxygenase (HMR_1762), EC 1.14.13.15
   cholesterol + H+ + NADPH + O2 -> 27-hydroxycholesterol + H2O + NADP+  (mitochondria)
   Genes: CYP27A1
   Evidence: PMID 1708392

150. 25/26-Hydroxycholesterol 7Alpha-Hydroxylase (HMR_1765), EC 1.14.13.100
   27-hydroxycholesterol + H+ + NADPH + O2 -> cholest-5-ene-3beta,7alpha,27-triol + H2O + NADP+  (cytosol)
   Genes: CYP7B1
   Evidence: PMID 10588945

151. Cholest-5-Ene-3Beta, 7Alpha-Diol 3Beta-Dehydrogenase (HMR_1766), EC 1.1.1.181
   cholest-5-ene-3beta,7alpha,27-triol + NAD+ -> 4-cholesten-7alpha,27-diol-3-one + H+ + NADH  (cytosol)
   Genes: HSD3B7
   Evidence: PMID 12679481, 11067870

152. 7Alpha-Hydroxycholest-4-En-3-One 12Alpha-Hydroxylase (HMR_1767), EC 1.14.13.95
   4-cholesten-7alpha,27-diol-3-one + H+ + NADPH + O2 -> 4-cholesten-7alpha,12alpha,27-triol-3-one + H2O + NADP+  (cytosol)
   Genes: CYP8B1
   Evidence: PMID 10051404

153. Delta4-3-Oxosteroid 5Beta-Reductase (HMR_1768), EC 1.3.1.3
   4-cholesten-7alpha,12alpha,27-triol-3-one + H+ + NADPH -> 5beta-cholestan-7alpha,12alpha,27-triol-3-one + NADP+  (cytosol)
   Genes: AKR1D1
   Evidence: PMID 7508385

154. 3Alpha-Hydroxysteroid 3-Dehydrogenase (Si-Specific) (HMR_1770), EC 1.1.1.50
   5beta-cholestan-7alpha,12alpha,27-triol-3-one + H+ + NADPH -> 5beta-cholestane-3alpha,7alpha,12alpha,26-tetrol + NADP+  (cytosol)
   Genes: AKR1C4
   Evidence: PMID 11158055

155. Delta4-3-Oxosteroid 5Beta-Reductase (HMR_1769), EC 1.3.1.3
   4-cholesten-7alpha,27-diol-3-one + H+ + NADPH -> 5beta-cholestan-7alpha,27-diol-3-one + NADP+  (cytosol)
   Genes: AKR1D1
   Evidence: PMID 7508385

156. 3Alpha-Hydroxysteroid 3-Dehydrogenase (Si-Specific) (HMR_1771), EC 1.1.1.50
   5beta-cholestan-7alpha,27-diol-3-one + H+ + NADPH -> 5beta-cholestane-3alpha,7alpha,26-triol + NADP+  (cytosol)
   Genes: AKR1C4
   Evidence: PMID 11158055

157. HMR_1684, EC 1.1.1.1
   3alpha,7alpha-dihydroxy-5beta-cholestan-26-al + H+ + NADH <-> 5beta-cholestane-3alpha,7alpha,26-triol + NAD+  (cytosol)
   Genes: ADH6 or ENSRBIG00000035994 or ADHFE1 or ADH4 or ADH5
   Evidence: PMID 5487878, 6338006, 6379302

158. RE2632 (RE2632C), EC 2.1.1.13
   cholest-5-ene-3beta,7alpha,27-triol + H+ + 2 NADPH + 2 O2 -> 3 H2O + 2 NADP+ + 3beta,7alpha-dihydroxy-5-cholestenoate  (cytosol)
   Evidence: PMID 9660774

159. RE1829 (RE1829C)
   NADP+ + 3beta,7alpha-dihydroxy-5-cholestenoate <-> H+ + NADPH + 7alpha-hydroxy-3-oxo-4-cholestenoic acid  (cytosol)
   Evidence: PMID 9660774

160. HMR_1776, EC 1.14.99.38
   cholesterol + H+ + NADPH + O2 -> 25-hydroxycholesterol + H2O + NADP+  (endoplasmic reticulum)
   Genes: CH25H
   Evidence: PMID 9852097

161. HMR_1777, EC 1.14.13.100
   25-hydroxycholesterol + H+ + NADPH + O2 -> cholest-5-ene-3beta,7alpha,25-triol + H2O + NADP+  (endoplasmic reticulum)
   Genes: CYP7B1
   Evidence: PMID 10588945

162. HMR_1778
   7alpha,25-dihydroxy-4-cholesten-3-one + H+ + NADH <-> cholest-5-ene-3beta,7alpha,25-triol + NAD+  (endoplasmic reticulum)
   Genes: HSD3B7

163. Cholesterol 25-Hydroxylase (HMR_1781), EC 1.14.99.38
   cholesterol + H+ + NADPH + O2 -> 20-hydroxycholesterol + H2O + NADP+  (endoplasmic reticulum)
   Genes: CH25H
   Evidence: PMID 9852097

164. 3Beta-Hydroxy-Delta5-Steroid Dehydrogenase (HMR_1783), EC 1.1.1.145, 5.3.3.1
   20-hydroxycholesterol + NAD+ -> 7alpha-hydroxycholest-4-en-3-one + H+ + NADH  (endoplasmic reticulum)
   Genes: LOC108528164 or LOC108528160
   Evidence: PMID 11067870, 11454857, 10599696, 1401999

165. HMR_1784, EC 1.14.99.38
   cholesterol + H+ + NADPH + O2 -> 26-hydroxycholesterol + H2O + NADP+  (mitochondria)
   Genes: CH25H
   Evidence: PMID 9852097

166. HMR_1790, EC 1.14.13.15
   26-hydroxycholesterol + NADP+ <-> 3beta-hydroxy-5-cholestenal + H+ + NADPH  (mitochondria)
   Genes: CYP27A1
   Evidence: PMID 9660774

167. HMR_1792, EC 1.14.13.15
   3beta-hydroxy-5-cholestenal + H2O + NADP+ <-> 3beta-hydroxy-5-cholestene-27-oate + 2 H+ + NADPH  (mitochondria)
   Genes: CYP27A1
   Evidence: PMID 9660774

168. HMR_1794, EC 1.14.13.15
   3beta-hydroxy-5-cholestene-27-oate + H+ + NADPH + O2 -> 3beta,7alpha-dihydroxy-5-cholestenoate + H2O + NADP+  (mitochondria)
   Genes: CYP27A1
   Evidence: PMID 9660774

169. HMR_1796, EC 1.14.13.15
   3beta,7alpha-dihydroxy-5-cholestenoate + NADP+ -> 7alpha-hydroxy-3-oxo-4-cholestenoic acid + H+ + NADPH  (mitochondria)
   Genes: CYP27A1
   Evidence: PMID 9660774

170. HMR_1798, EC 1.14.13.-
   26-hydroxycholesterol + H+ + NADPH + O2 -> cholest-5-ene-3beta,7alpha,27-triol + H2O + NADP+  (mitochondria)
   Genes: CYP2E1 or CYP27A1
   Evidence: PMID 11181760, 11067870, 11454857

171. HMR_1800, EC 1.14.13.15
   cholest-5-ene-3beta,7alpha,27-triol + H+ + 2 NADPH + 2 O2 -> 3beta,7alpha-dihydroxy-5-cholestenoate + 3 H2O + 2 NADP+  (mitochondria)
   Genes: CYP27A1
   Evidence: PMID 9660774

172. RE2814 (RE2814M), EC 3.5.1.14
   26-hydroxycholesterol + NAD+ <-> H+ + NADH + 7alpha-hydroxycholest-4-en-3-one  (mitochondria)

173. Steroid Delta-Isomerase (RE1796M), EC 5.3.3.1
   NAD+ + 20-hydroxycholesterol <-> H+ + NADH + 7alpha-hydroxycholest-4-en-3-one  (mitochondria)
   Genes: LOC108528164 or LOC108528160
   Evidence: PMID 10599696, 11067870, 11454857, 1401999

174. 3Alpha-Hydroxysteroid 3-Dehydrogenase (Si-Specific) (RE1810M), EC 1.1.1.50
   5beta-cholestane-3alpha,7alpha-diol + 2 NADP+ <-> 2 H+ + 2 NADPH + 7alpha-hydroxycholest-4-en-3-one  (mitochondria)
   Evidence: PMID 11454857

175. Cholesterol 25-Hydroxylase (HMR_1785), EC 1.14.99.38
   cholesterol + H+ + NADPH + O2 -> 26-hydroxycholesterol + H2O + NADP+  (endoplasmic reticulum)
   Genes: CH25H
   Evidence: PMID 9852097

176. HMR_1787
   26-hydroxycholesterol + NAD+ -> 7alpha-hydroxycholest-4-en-3-one + H+ + NADH  (endoplasmic reticulum)

177. Oxysterol 7Alpha-Hydroxylase (P4507B12r), EC 1.14.13.17
   26-hydroxycholesterol + H+ + NADPH + O2 -> H2O + NADP+ + cholest-5-ene-3beta,7alpha,27-triol  (endoplasmic reticulum)
   Genes: CYP7B1

178. Cholesterol 25-Hydroxylase (HMR_1786), EC 1.14.99.38
   cholesterol + H+ + NADPH + O2 -> 26-hydroxycholesterol + H2O + NADP+  (cytosol)
   Genes: CH25H
   Evidence: PMID 9852097

179. HMR_1797, EC 1.14.13.-
   26-hydroxycholesterol + H+ + NADPH + O2 -> cholest-5-ene-3beta,7alpha,27-triol + H2O + NADP+  (cytosol)
   Genes: CYP2E1 or CYP27A1
   Evidence: PMID 11181760, 11067870, 11454857

180. RE1827 (RE1827C), EC 5.3.3.1
   26-hydroxycholesterol + NADP+ <-> H+ + NADPH + 3beta-hydroxy-5-cholestenal  (cytosol)
   Evidence: PMID 9660774

181. RE1830 (RE1830C), EC 1.14.13.67
   H2O + NADP+ + 3beta-hydroxy-5-cholestenal <-> 2 H+ + NADPH + 3beta-hydroxy-5-cholestene-27-oate  (cytosol)
   Evidence: PMID 9660774

182. RE1828 (RE1828C)
   H+ + NADPH + O2 + 3beta-hydroxy-5-cholestene-27-oate -> H2O + NADP+ + 3beta,7alpha-dihydroxy-5-cholestenoate  (cytosol)
   Evidence: PMID 9660774

183. HMR_1811, EC 1.14.13.15
   5beta-cholestane-3alpha,7alpha,12alpha,25-tetrol + H+ + NADPH + O2 -> 5beta-cholestane-3alpha,7alpha,12alpha,24s,25-pentol + H2O + NADP+  (endoplasmic reticulum)
   Genes: CYP27A1
   Evidence: PMID 11454857

184. HMR_1813, EC 1.1.1.-
   3alpha,7alpha,12alpha,25-tetrahydroxy-5beta-cholestane-24-one + H+ + NADPH <-> 5beta-cholestane-3alpha,7alpha,12alpha,24s,25-pentol + NADP+  (endoplasmic reticulum)
   Genes: HSD11B1L or RDH10 or BDH2 or MDH1B or HSD17B8 or CTBP1 or AKR1C4 or CBR4 or RDH12 or RDH14 or SDR9C7 or DHRS2 or RDH13 or HSD11B2 or LOC108532992 or LOC108538388 or ENSRBIG00000035197 or WWOX or HSD3B7 or HSD17B14 or HTATIP2 or AKR1B10 or SDR42E1 or HSD17B11 or LOC108523946 or SDR42E2 or ADH5
   Evidence: PMID 9931427, 10706592

185. HMR_1831, EC 1.14.13.17
   cholate + H2O + NADP+ -> 3alpha,12alpha-dihydroxy-5beta-cholanate + H+ + NADPH + O2  (endoplasmic reticulum)
   Genes: CYP7A1
   Evidence: PMID 12393855, 11344576

186. HMR_1833, EC 6.2.1.7
   3alpha,12alpha-dihydroxy-5beta-cholanate + ATP + CoA <-> AMP + deoxycholoyl-CoA + PPi  (endoplasmic reticulum)
   Genes: SLC27A5 or SLC27A2
   Evidence: PMID 6639941

187. UDP-Glucuronosyltransferase (UGT) ER (deoxycholic acid) (DCA24GSr), EC 2.4.1.17
   3alpha,12alpha-dihydroxy-5beta-cholanate + UDP-glucuronate -> UDP + Deoxycholic acid-24glucuronide, CDA-24G  (endoplasmic reticulum)
   Genes: LOC108520127 or LOC108514800 or LOC108536925
   Evidence: PMID 23756265, 21995321

188. UDP-Glucuronosyltransferase (UGT) ER (deoxycholic acid) (DCA3GSr), EC 2.4.1.17
   3alpha,12alpha-dihydroxy-5beta-cholanate + UDP-glucuronate -> UDP + Deoxycholic acid-3glucuronide, CDA-3G  (endoplasmic reticulum)
   Genes: LOC108520127 or LOC108514800 or LOC108536925
   Evidence: PMID 23756265, 21995321

189. HMR_1837, EC 2.3.1.65
   CoA + H+ + taurodeoxycholate <-> deoxycholoyl-CoA + taurine  (peroxisome)
   Genes: BAAT
   Evidence: PMID 11980911, 10884298

190. HMR_1842, EC 6.2.1.-, 2.3.1.65
   AMP + H+ + PPi + taurolithocholate <-> ATP + lithocholate + taurine  (peroxisome)
   Genes: BAAT
   Evidence: PMID 11980911

191. HMR_1845, EC 6.2.1.-, 2.3.1.65
   AMP + glycolithocholate + H+ + PPi <-> ATP + glycine + lithocholate  (peroxisome)
   Genes: BAAT
   Evidence: PMID 11980911

192. HMR_1840, EC 1.14.13.95
   H+ + lithocholate + NADPH + O2 -> 3alpha,12alpha-dihydroxy-5beta-cholanate + H2O + NADP+  (endoplasmic reticulum)
   Genes: CYP8B1
   Evidence: PMID 11980911

193. HMR_1846, EC 2.8.2.14
   glycolithocholate + PAPS -> H+ + PAP + sulfoglycolithocholate  (cytosol)
   Genes: SULT2A1

194. HMR_3908, EC 1.13.11.20
   cysteine + O2 -> 3-sulfinoalanine + 2 H+  (cytosol)
   Genes: CDO1
   Evidence: PMID 7524679

195. HMR_3910, EC 4.1.1.15, 4.1.1.29
   3-sulfinoalanine + 2 H+ -> CO2 + hypotaurine  (cytosol)
   Genes: GAD1 or CSAD or GAD2
   Evidence: PMID 1516767, 6128735, 6956856

196. HMR_8063
   2 3-sulfinoalanine + 2 H+ + O2 -> 2 L-cysteate  (cytosol)

197. HMR_8065, EC 4.1.1.15, 4.1.1.29
   H+ + L-cysteate -> CO2 + taurine  (cytosol)
   Genes: GAD1 or CSAD or GAD2

198. HMR_4679, EC 1.13.11.19
   cysteamine + O2 -> H+ + hypotaurine  (cytosol)
   Genes: ADO
   Evidence: PMID 17153586, 17581819, 3657558

199. HMR_8064
   2 3-sulfinoalanine + 2 H+ + O2 -> 2 L-cysteate  (mitochondria)

200. Cytochrome P450, Family 46, Subfamily A, Polypeptide 1 (P45046A1r), EC 1.14.13.98
   cholesterol + H+ + NADPH + O2 -> H2O + NADP+ + 24-hydroxycholesterol  (endoplasmic reticulum)
   Genes: CYP46A1

201. Oxysterol 7-Alpha-Hydroxylase (P45039A1r), EC 1.14.13.15
   H+ + NADPH + O2 + 24-hydroxycholesterol -> H2O + NADP+ + cholest-5-ene-3beta,7alpha,24(S)-triol  (endoplasmic reticulum)
   Genes: CYP39A1

202. Steroid Delta-Isomerase (RE1796C), EC 5.3.3.1
   NAD+ + 7alpha-hydroxycholesterol <-> 7alpha-hydroxycholest-4-en-3-one + H+ + NADH  (cytosol)
   Evidence: PMID 10599696, 11067870, 11454857, 1401999

203. HMR_1673, EC 1.3.1.3, 1.3.99.6
   7alpha-hydroxycholest-4-en-3-one + H+ + NADPH -> 7alpha-hydroxy-5beta-cholestan-3-one + NADP+  (cytosol)
   Genes: AKR1D1
   Evidence: PMID 7508385

204. HMR_1676, EC 1.1.1.213, 1.1.1.50
   7alpha-hydroxy-5beta-cholestan-3-one + H+ + NADPH -> 5beta-cholestane-3alpha,7alpha-diol + NADP+  (cytosol)
   Genes: LOC108532990 or AKR1C4 or LOC108532992
   Evidence: PMID 1554355, 1591235, 3459552

205. Cholestanetriol 26-Monooxygenase (HMR_1681), EC 1.14.13.15
   5beta-cholestane-3alpha,7alpha-diol + H+ + NADPH + O2 -> 5beta-cholestane-3alpha,7alpha,26-triol + H2O + NADP+  (cytosol)
   Genes: CYP27A1
   Evidence: PMID 1708392, 2019602, 9660774

206. RE1826 (RE1826C), EC 1.1.1.1
   5beta-cholestane-3alpha,7alpha-diol + H+ + NADPH + O2 -> H2O + NADP+ + 5beta-cholestane-3alpha,7alpha,27-triol  (cytosol)
   Evidence: PMID 11454857

207. RE1804 (RE1804C), EC 1.5.3.11
   NAD+ + 5beta-cholestane-3alpha,7alpha,27-triol <-> 3alpha,7alpha-dihydroxy-5beta-cholestan-26-al + H+ + NADH  (cytosol)
   Evidence: PMID 9660774

208. HMR_1692, EC 1.2.1.3
   3alpha,7alpha-dihydroxy-5beta-cholestan-26-al + H2O + NAD+ <-> 3alpha,7alpha-dihydroxy-5beta-cholestanate + 2 H+ + NADH  (cytosol)
   Genes: ALDH1B1 or ALDH2 or ALDH3A2 or ALDH9A1 or ALDH7A1 or ENSRBIG00000039590
   Evidence: PMID 11182138, 8155713, 9538213

209. HMR_1697, EC 6.2.1.28, 6.2.1.7
   3alpha,7alpha-dihydroxy-5beta-cholestanate + ATP + CoA -> 25(R)DHCA-CoA + AMP + PPi  (cytosol)
   Genes: SLC27A5 or SLC27A2
   Evidence: PMID 10479480, 10749848, 11980911

210. Propionyl Coenzyme A C2-Trimethyltridecanoyltransferase (RE1836C), EC 2.3.1.154
   25(R)DHCA-CoA + CoA + O2 -> chenodeoxycholoyl-CoA + H2O + propanoyl-CoA  (cytosol)
   Evidence: PMID 10706581

211. HMR_1718, EC 3.1.2.2
   chenodeoxycholoyl-CoA + H2O -> chenodiol + CoA + H+  (cytosol)
   Genes: LOC108536227 or ENSRBIG00000031474 or ACOT7 or BAAT
   Evidence: PMID 11673457, 11454857, 10944470, 10817395

212. HMR_1726, EC 6.2.1.7
   AMP + chenodeoxycholoyl-CoA + PPi <-> ATP + chenodiol + CoA  (cytosol)
   Genes: SLC27A5 or SLC27A2
   Evidence: PMID 10749848, 10884298, 15026425, 438652, 6173037

213. HMR_1729, EC 2.8.2.14
   chenodiol + PAPS -> H+ + PAP + sulfochenodeoxycholate  (cytosol)
   Genes: SULT2A1

214. HMR_1730, EC 3.1.6.2
   H2O + sulfochenodeoxycholate -> chenodiol + H+ + sulfate  (cytosol)
   Genes: STS
   Evidence: PMID 1606923, 10049998

215. RE1807 (RE1807C), EC 5.3.3.8
   3alpha,7alpha-dihydroxy-5beta-cholestan-26-al + H2O + NADP+ <-> 3alpha,7alpha-dihydroxy-5beta-cholestanate + 2 H+ + NADPH  (cytosol)
   Evidence: PMID 9660774

216. HMR_1678, EC 1.1.1.50
   7alpha-hydroxy-5beta-cholestan-3-one + H+ + NADH -> 5beta-cholestane-3alpha,7alpha-diol + NAD+  (cytosol)
   Genes: AKR1C4
   Evidence: PMID 1554355, 1591235, 3459552

217. RE2633 (RE2633C), EC 1.11.1.7
   NADP+ + 5beta-cholestane-3alpha,7alpha,12alpha,24s,25-pentol <-> H+ + NADPH + 3alpha,7alpha,12alpha,25-tetrahydroxy-5beta-cholestane-24-one  (cytosol)
   Evidence: PMID 10706592, 9931427

218. Aldehyde Dehydrogenase (NAD+) (RE3346R), EC 1.2.1.3
   3alpha,7alpha,12alpha-trihydroxy-5beta-cholestanate + 2 H+ + NADH <-> H2O + NAD+ + 3alpha,7alpha,12alpha-trihydroxy-5beta-cholestan-27-al  (endoplasmic reticulum)
   Genes: ALDH3A2 or ALDH3A1
   Evidence: PMID 1591235

219. Formation of 7-Ketolithocholate (7KLITCHOLc)
   H+ + NADPH + O2 + Chenodeoxycholate -> 2 H2O + NADP+ + 7-Ketolithocholate  (cytosol)
   Evidence: PMID 11344576, 6631218

220. Formation of Ursodeoxycholate (HC02194c)
   H+ + NADPH + 7-Ketolithocholate -> NADP+ + ursodeoxycholate  (cytosol)
   Evidence: PMID 11344576, 6631218

221. Formation of Ursodeoxycholyl Coa (URSCHOLCOAc)
   ATP + CoA + ursodeoxycholate -> AMP + PPi + Ursodeoxycholyl Coenzyme A  (cytosol)
   Evidence: PMID 11344576, 6631218

222. Ursodeoxycholic acid sulfotransferase (UDCASULT), EC 2.8.2.14
   PAPS + ursodeoxycholate -> H+ + PAP + Ursodeoxycholic acid 3-sulfate  (cytosol)
   Genes: SULT2A1
   Evidence: PMID 16949895, 19131563, 25210150

223. HMR_10128
   ATP + CoA + ursodeoxycholate -> AMP + PPi + ursodeoxycholoyl-CoA  (cytosol)

224. HMR_10129
   H2O + ursodeoxycholoyl-CoA -> CoA + H+ + ursodeoxycholate  (cytosol)

225. UDP-Glucuronosyltransferase (UGT) (cholic acid) (CA24GSr), EC 2.4.1.17
   cholate + UDP-glucuronate -> UDP + Cholic acid-24glucuronide, CA-24G  (endoplasmic reticulum)
   Genes: LOC108536925
   Evidence: PMID 10529008, 8244999, 21995321, 23756265

226. UDP-Glucuronosyltransferase (UGT) cytosolic (chenodeoxycholic acid) (CDCA24GSc), EC 2.4.1.17
   UDP-glucuronate + Chenodeoxycholate -> UDP + Chenodeoxycholic acid-24glucuronide, CDCA-24G  (cytosol)
   Genes: LOC108536930 or LOC108536925 or LOC108540985
   Evidence: PMID 17058234, 23756265, 25210150

227. UDP-Glucuronosyltransferase (UGT) (chenodeoxycholic acid) (CDCA24GSr), EC 2.4.1.17
   UDP-glucuronate + Chenodeoxycholate -> UDP + Chenodeoxycholic acid-24glucuronide, CDCA-24G  (endoplasmic reticulum)
   Genes: LOC108536930 or LOC108536925 or LOC108540985
   Evidence: PMID 17058234, 23756265, 25210150

228. UDP-Glucuronosyltransferase (UGT) cytosolic (chenodeoxycholic acid) (CDCA3GSc), EC 2.4.1.17
   UDP-glucuronate + Chenodeoxycholate -> UDP + Chenodeoxycholic acid-3glucuronide, CDCA-3G  (cytosol)
   Genes: LOC108520127 or LOC108536930 or LOC108514800 or LOC108536925
   Evidence: PMID 17058234, 23756265, 25210150, 16749861, 10529008

229. UDP-Glucuronosyltransferase (UGT) ER (chenodeoxycholic acid) (CDCA3GSr), EC 2.4.1.17
   UDP-glucuronate + Chenodeoxycholate -> UDP + Chenodeoxycholic acid-3glucuronide, CDCA-3G  (endoplasmic reticulum)
   Genes: LOC108520127 or LOC108536930 or LOC108514800 or LOC108536925
   Evidence: PMID 17058234, 23756265, 25210150, 16749861, 10529008

230. UDP-Glucuronosyltransferase (UGT) cytosolic (hyocholic acid) (HCA24GSc), EC 2.4.1.17
   UDP-glucuronate + Hyocholic acid; gamma-Muricholate -> UDP + Hyocholic acid-24glucuronide, HCA-24G  (cytosol)
   Genes: LOC108520127 or LOC108536930 or LOC108514800 or LOC108536925
   Evidence: PMID 10529008, 8244999, 21995321, 23756265

231. UDP-Glucuronosyltransferase (UGT) (hyocholic acid) (HCA24GSr), EC 2.4.1.17
   UDP-glucuronate + Hyocholic acid; gamma-Muricholate -> UDP + Hyocholic acid-24glucuronide, HCA-24G  (endoplasmic reticulum)
   Genes: LOC108520127 or LOC108536930 or LOC108514800 or LOC108536925
   Evidence: PMID 10529008, 8244999, 21995321, 23756265

232. UDP-Glucuronosyltransferase (UGT) cytosolic (hyocholic acid) (HCA6GSc), EC 2.4.1.17
   UDP-glucuronate + Hyocholic acid; gamma-Muricholate -> UDP + Hyocholic acid-6glucuronide, HCA-6G  (cytosol)
   Genes: LOC108536929 or LOC108520127 or LOC108514800
   Evidence: PMID 10529008, 8244999, 23756265

233. UDP-Glucuronosyltransferase (UGT) ER (hyocholic acid) (HCA6GSr), EC 2.4.1.17
   UDP-glucuronate + Hyocholic acid; gamma-Muricholate -> UDP + Hyocholic acid-6glucuronide, HCA-6G  (endoplasmic reticulum)
   Genes: LOC108536929 or LOC108520127 or LOC108514800
   Evidence: PMID 10529008, 8244999, 23756265

234. UDP-Glucuronosyltransferase (UGT) (hyodeoxycholic acid) (HDCA24GSr), EC 2.4.1.17
   UDP-glucuronate + hyodeoxycholate -> H+ + UDP + Hyodeoxycholic acid-24glucuronide, HDCA-24G  (endoplasmic reticulum)
   Genes: LOC108536930 or LOC108536925 or LOC108540985
   Evidence: PMID 10529008, 8244999, 21995321, 23756265

235. UDP-Glucuronosyltransferase (UGT) ER (hyodeoxycholic acid) (HDCA6GSr), EC 2.4.1.17
   UDP-glucuronate + hyodeoxycholate -> H+ + UDP + Hyodeoxycholic acid-6glucuronide, HDCA-6G  (endoplasmic reticulum)
   Genes: LOC108536929 or LOC108520127 or LOC108536930 or LOC108514800 or LOC108536925
   Evidence: PMID 10529008, 8244999, 23756265

236. UDP-Glucuronosyltransferase (UGT) ER (lithocholic acid) (LCA24GSr), EC 2.4.1.17
   lithocholate + UDP-glucuronate -> UDP + Lithocholic acid-24glucuronide, CDCA-24G  (endoplasmic reticulum)
   Genes: LOC108520127 or LOC108536930 or LOC108514800 or LOC108536925 or LOC108540985
   Evidence: PMID 17058234, 23756265, 25210150

237. UDP-Glucuronosyltransferase (UGT) ER (lithocholic acid) (LCA3GSr), EC 2.4.1.17
   lithocholate + UDP-glucuronate -> UDP + Lithocholic acid-3glucuronide, CDCA-3G  (endoplasmic reticulum)
   Genes: LOC108520127 or LOC108536930 or LOC108514800 or LOC108536925
   Evidence: PMID 17058234, 23756265, 25210150, 16749861, 10529008, 21995321

238. Taurodeoxycholic acid sulfotransferase (TDCASULT), EC 2.8.2.14
   PAPS + taurodeoxycholate -> H+ + PAP + Taurodeoxycholic acid 3-sulfate  (cytosol)
   Genes: SULT2A1
   Evidence: PMID 16949895, 19131563, 25210150

239. UDP-Glucuronosyltransferase (UGT) cytosolic (hyodeoxycholic acid) (HDCA24GSc), EC 2.4.1.17
   hyodeoxycholate + UDP-glucuronate -> H+ + UDP + Hyodeoxycholic acid-24glucuronide, HDCA-24G  (cytosol)
   Genes: LOC108536930 or LOC108536925 or LOC108540985
   Evidence: PMID 10529008, 8244999, 21995321, 23756265

240. UDP-Glucuronosyltransferase (UGT) cytosolic (hyodeoxycholic acid) (HDCA6GSc), EC 2.4.1.17
   hyodeoxycholate + UDP-glucuronate -> H+ + UDP + Hyodeoxycholic acid-6glucuronide, HDCA-6G  (cytosol)
   Genes: LOC108536929 or LOC108520127 or LOC108536930 or LOC108514800 or LOC108536925
   Evidence: PMID 10529008, 8244999, 23756265

241. HMR_10080
   ATP + CoA + alpha-muricholic acid -> AMP + PPi + alpha-muricholoyl-CoA  (cytosol)
   Evidence: PMID 17404808, 19498215

242. HMR_10092
   H2O + alpha-muricholoyl-CoA -> CoA + H+ + alpha-muricholic acid  (cytosol)
   Evidence: PMID 12810727, 6884990

243. HMR_10094, EC 6.2.1.7
   ATP + CoA + beta-muricholic acid -> AMP + PPi + beta-muricholoyl-CoA  (cytosol)
   Evidence: PMID 12810727, 6884990

244. HMR_10095
   H2O + beta-muricholoyl-CoA -> CoA + H+ + beta-muricholic acid  (cytosol)
   Evidence: PMID 12810727, 6884990

245. HMR_10097, EC 6.2.1.7
   ATP + CoA + omega-muricholic acid -> AMP + PPi + omega-muricholoyl-CoA  (cytosol)
   Evidence: PMID 12810727, 6884990

246. HMR_10098
   H2O + omega-muricholoyl-CoA -> CoA + H+ + omega-muricholic acid  (cytosol)
   Evidence: PMID 12810727, 6884990

247. HMR_10105, EC 6.2.1.7
   ATP + CoA + hyocholic acid -> AMP + PPi + hyocholoyl-CoA  (cytosol)
   Evidence: PMID 12810727, 6884990

248. HMR_10106
   H2O + hyocholoyl-CoA -> CoA + H+ + hyocholic acid  (cytosol)
   Evidence: PMID 12810727, 6884990

249. HMR_10111, EC 6.2.1.7
   ATP + CoA + dehydrocholic acid -> AMP + PPi + dehydrocholoyl-CoA  (cytosol)
   Evidence: PMID 12810727, 6884990

250. HMR_10112
   H2O + dehydrocholoyl-CoA -> CoA + H+ + dehydrocholic acid  (cytosol)
   Evidence: PMID 12810727, 6884990

251. HMR_10121, EC 6.2.1.7
   ATP + CoA + hyodeoxycholate -> AMP + H+ + PPi + hyodeoxycholoyl-CoA  (cytosol)

252. HMR_10122
   H2O + hyodeoxycholoyl-CoA -> CoA + hyodeoxycholate  (cytosol)